AGORA2 Bradyrhizobium elkanii USDA 76: Naphthalene degradation
Organism: Bradyrhizobium elkanii USDA 76
4 reactions and 4 genes.

- 4-Hydroxymethylsalicylate + 2 H+ + NADH + O2 -> 4-Hydroxymethylcatechol + CO2 + H2O + NAD+ in the cytosol. salicylate,NADH:oxygen oxidoreductase (EC 1.14.13.1), encoded by g.32186.CDS.6029 or g.32186.CDS.7731 or g.32186.CDS.6805. MetaNetX MNXR74932.
- 2 H+ + m-Cresotic acid + NADH + O2 -> 4-Methylcatechol + CO2 + H2O + NAD+ in the cytosol. salicylate,NADH:oxygen oxidoreductase (EC 1.14.13.1), encoded by g.32186.CDS.7731 or g.32186.CDS.6805 or g.32186.CDS.6029. MetaNetX MNXR60327.
- Naphthyl-2-methyl-succinic acid + Succinyl-CoA <-> Naphthyl-2-methyl-succinyl-CoA + Succinate in the cytosol. Acetyl-CoA:acetoacetyl-CoA transferase, alpha subunit (EC 2.8.3.8) (EC 2.8.3.-), encoded by g.32186.CDS.8755 and unknown gene. MetaNetX MNXR74912.
- 3-Methylsalicylate + 2 H+ + NADH + O2 -> 3-Methylcatechol + CO2 + H2O + NAD+ in the cytosol. salicylate,NADH:oxygen oxidoreductase (EC 1.14.13.1), encoded by g.32186.CDS.6029 or g.32186.CDS.7731 or g.32186.CDS.6805. MetaNetX MNXR60320.